# D-Amino acid metabolism - Thermococcus sp. 2319x1
KEGG pathway thv00470
Organism: Thermococcus sp. 2319x1 (Prokaryotes > Archaea > Methanobacteriota > Thermococcus)
Genes are placed on KEGG's reference pathway by orthology. The organism may not use every step.
Class: Metabolism > Metabolism of other amino acids

Reactions
  L-Aspartate <=> D-Aspartate (R00491, EC 5.1.1.13). Catalysed by aspartate racemase: ADU37_CDS04880.
  D-Glutamine => D-Glutamate. D-Glutamine + H2O <=> D-Glutamate + Ammonia (R01579, EC 3.5.1.2). Catalysed by phosphoribosylformylglycinamidine synthase subunit PurQ / glutaminase: ADU37_CDS22660.
  L-Proline <=> D-Proline (R01255, EC 5.1.1.4). Catalysed by proline racemase: ADU37_CDS13580.
